Organism: Ficus carica

Inferred computationally, by protein orthology, from the curated rice pathway; names of forms and residue numbers follow that pathway's proteins.

Steps (the source gives no order):

Step 1. Formation of L-Gln from L-Glu in cytosol
NH3 + ATP + L-Glu -> ADP + L-Gln + Pi
Location: cytosol
Catalyst: Homologues of glutamate-ammonia ligase, glutamine synthetase activity (EC 6.3.1.2)
Where:
  L-Glu = L-glutamate(1-)
  L-Gln = L-glutamine zwitterion
  Homologues of glutamate-ammonia ligase = any of FCD_00011897, FCD_00001482

Step 2. Formation of L-Gln from L-Glu in plastid
ATP + L-Glu + NH3 -> ADP + L-Gln + Pi
Location: plastid stroma
Catalyst: FCD_00018896, glutamine synthetase activity (EC 6.3.1.2)

Participating genes (3): FCD_00001482, FCD_00011897, FCD_00018896

These steps make up the pathway: Glutamine biosynthesis I
Plant Reactome R-FCR-1119293; GO: L-glutamine biosynthetic process (GO:1901704)

Parent pathway: Amino acid biosynthesis